Pathway: Ubiquinone and other terpenoid-quinone biosynthesis - Bacteroides eggerthii
KEGG pathway beg00130
Organism: Bacteroides eggerthii (Prokaryotes > Bacteria > Bacteroidota > Bacteroides)
Projected from a reference pathway through KEGG orthologs, so not all of it need apply to this organism.
Class: Metabolism > Metabolism of cofactors and vitamins

Ubiquinone (UQ), also called coenzyme Q, and plastoquinone (PQ) are electron carriers in oxidative phosphorylation and photosynthesis, respectively. The quinoid nucleus of ubiquinone is derived from the shikimate pathway; 4-hydroxybenzoate is directly formed from chorismate in bacteria, while it can be formed from either chorismate or tyrosine in yeast. The following biosynthesis of terpenoid moiety involves reactions of prenylation, decarboxylation, and three hydroxylations alternating with three methylations. The order of these reactions are somewhat different between bacteria and yeast. Phylloquinone (vitamin K1), menaquinone (vitamin K2), and tocopherol (vitamin E) are fat-soluble vitamins. Phylloquinone is a compound present in all photosynthetic plants serving as a cofactor for photosystem I-mediated electron transport. Menaquinone is an obligatory component of the electron-transfer pathway in bacteria.

Menaquinone biosynthesis, chorismate (+ polyprenyl-PP) => menaquinol (module M00116, partly present)
(1) Chorismate <=> Isochorismate (R01717, EC 5.4.4.2). Catalysed by isochorismate synthase: INE88_03885.
(2) Isochorismate => 2-Succinyl-5-enolpyruvyl-6-hydroxy-3-cyclohexene-1-carboxylate. Isochorismate + 2-Oxoglutarate <=> 2-Succinyl-5-enolpyruvyl-6-hydroxy-3-cyclohexene-1-carboxylate + CO2 (R08165, EC 2.2.1.9). Catalysed by 2-succinyl-5-enolpyruvyl-6-hydroxy-3-cyclohexene-1-carboxylate synthase: menD (INE88_03884), INE88_04221.
(3) 2-Succinyl-5-enolpyruvyl-6-hydroxy-3-cyclohexene-1-carboxylate => (1R,6R)-6-Hydroxy-2-succinylcyclohexa-2,4-diene-1-carboxylate. Reaction R08166. No gene is listed for this step.
(4) (1R,6R)-6-Hydroxy-2-succinylcyclohexa-2,4-diene-1-carboxylate => 2-Succinylbenzoate. 2-Succinylbenzoate + H2O <=> (1R,6R)-6-Hydroxy-2-succinylcyclohexa-2,4-diene-1-carboxylate (R04031, EC 4.2.1.113). Catalysed by o-succinylbenzoate synthase: ykfB (INE88_03882).
(5) 2-Succinylbenzoate => 2-Succinylbenzoyl-CoA. Reaction R04030. No gene is listed for this step.
(6) 2-Succinylbenzoyl-CoA <=> 1,4-Dihydroxy-2-naphthoyl-CoA. 2-Succinylbenzoyl-CoA <=> 1,4-Dihydroxy-2-naphthoyl-CoA + H2O (R07263, EC 4.1.3.36). Catalysed by naphthoate synthase: menB (INE88_03883).
(7) 1,4-Dihydroxy-2-naphthoyl-CoA => 1,4-Dihydroxy-2-naphthoate. Reaction R07262. No gene is listed for this step.
(8) 1,4-Dihydroxy-2-naphthoate + all-trans-Polyprenyl diphosphate => Demethylmenaquinol. all-trans-Polyprenyl diphosphate + 1,4-Dihydroxy-2-naphthoate <=> Demethylmenaquinol + Diphosphate + CO2 (R10757, EC 2.5.1.74). Catalysed by 1,4-dihydroxy-2-naphthoate polyprenyltransferase: INE88_00929.
(9) Demethylmenaquinol => Menaquinol. Demethylmenaquinol + S-Adenosyl-L-methionine <=> Menaquinol + S-Adenosyl-L-homocysteine (R09736, EC 2.1.1.163). Catalysed by demethylmenaquinone methyltransferase / 2-methoxy-6-polyprenyl-1,4-benzoquinol methylase: menG (INE88_02760).

Further reactions
  2-Methoxy-6-all-trans-polyprenyl-1,4-benzoquinol => 5-Methoxy-2-methyl-3-(all-trans-polyprenyl)benzene-1,4-diol. S-Adenosyl-L-methionine + 2-Methoxy-6-all-trans-polyprenyl-1,4-benzoquinol <=> S-Adenosyl-L-homocysteine + 5-Methoxy-2-methyl-3-(all-trans-polyprenyl)benzene-1,4-diol (R09737, EC 2.1.1.201). Catalysed by demethylmenaquinone methyltransferase / 2-methoxy-6-polyprenyl-1,4-benzoquinol methylase: menG.
  2-Polyprenyl-6-methoxy-1,4-benzoquinone + S-Adenosyl-L-methionine <=> 2-Polyprenyl-3-methyl-6-methoxy-1,4-benzoquinone + S-Adenosyl-L-homocysteine (R08774). Catalysed by demethylmenaquinone methyltransferase / 2-methoxy-6-polyprenyl-1,4-benzoquinol methylase: menG.
